A KEGG organism pathway
Organism: Mannheimia succiniciproducens (Prokaryotes > Bacteria > other Gammaproteobacteria > Basfia)
The steps and any description are KEGG's general ones. This genome's genes are matched to them by orthology.

[Reaction sequence 1 (genes listed for only part of it)]
Step 1: D-Glyceraldehyde 3-phosphate + Pyruvate <=> 1-Deoxy-D-xylulose 5-phosphate. Pyruvate + D-Glyceraldehyde 3-phosphate <=> 1-Deoxy-D-xylulose 5-phosphate + CO2 (R05636, EC 2.2.1.7). Catalysed by 1-deoxy-D-xylulose-5-phosphate synthase: dxs (MS1059).
Step 2: 1-Deoxy-D-xylulose 5-phosphate => 2-C-Methyl-D-erythritol 4-phosphate. 2-C-Methyl-D-erythritol 4-phosphate + NADP+ <=> 1-Deoxy-D-xylulose 5-phosphate + NADPH + H+ (R05688, EC 1.1.1.267). Catalysed by 1-deoxy-D-xylulose-5-phosphate reductoisomerase: dxr (MS1928).
Step 3: 2-C-Methyl-D-erythritol 4-phosphate => 4-(Cytidine 5'-diphospho)-2-C-methyl-D-erythritol. 2-C-Methyl-D-erythritol 4-phosphate + CTP <=> 4-(Cytidine 5'-diphospho)-2-C-methyl-D-erythritol + Diphosphate (R05633, EC 2.7.7.60). Catalysed by 2-C-methyl-D-erythritol 4-phosphate cytidylyltransferase: ispD (MS2275).
Step 4: 4-(Cytidine 5'-diphospho)-2-C-methyl-D-erythritol => 2-Phospho-4-(cytidine 5'-diphospho)-2-C-methyl-D-erythritol. 4-(Cytidine 5'-diphospho)-2-C-methyl-D-erythritol + ATP <=> 2-Phospho-4-(cytidine 5'-diphospho)-2-C-methyl-D-erythritol + ADP (R05634, EC 2.7.1.148). Catalysed by 4-diphosphocytidyl-2-C-methyl-D-erythritol kinase: ispE (MS1535).
Step 5: 2-Phospho-4-(cytidine 5'-diphospho)-2-C-methyl-D-erythritol => 2-C-Methyl-D-erythritol 2,4-cyclodiphosphate. 2-Phospho-4-(cytidine 5'-diphospho)-2-C-methyl-D-erythritol <=> 2-C-Methyl-D-erythritol 2,4-cyclodiphosphate + CMP (R05637, EC 4.6.1.12). Catalysed by 2-C-methyl-D-erythritol 2,4-cyclodiphosphate synthase: ispF (MS2274).
Step 6: 2-C-Methyl-D-erythritol 2,4-cyclodiphosphate => 1-Hydroxy-2-methyl-2-butenyl 4-diphosphate. 2-C-Methyl-D-erythritol 2,4-cyclodiphosphate + 2 Reduced ferredoxin <=> 1-Hydroxy-2-methyl-2-butenyl 4-diphosphate + H2O + 2 Oxidized ferredoxin (R08689, EC 1.17.7.1). Catalysed by (E)-4-hydroxy-3-methylbut-2-enyl-diphosphate synthase: gcpE (MS1919). Alternatively: 1-Hydroxy-2-methyl-2-butenyl 4-diphosphate + H2O + Oxidized flavodoxin <=> 2-C-Methyl-D-erythritol 2,4-cyclodiphosphate + Reduced flavodoxin (R10859, EC 1.17.7.3). Catalysed by (E)-4-hydroxy-3-methylbut-2-enyl-diphosphate synthase: gcpE.
Step 7: 1-Hydroxy-2-methyl-2-butenyl 4-diphosphate => Isopentenyl diphosphate. 1-Hydroxy-2-methyl-2-butenyl 4-diphosphate + 2 Reduced ferredoxin + 2 H+ <=> Isopentenyl diphosphate + 2 Oxidized ferredoxin + H2O (R05884, EC 1.17.7.4). Catalysed by 4-hydroxy-3-methylbut-2-en-1-yl diphosphate reductase: lytB (MS1749).
Step 8: Isopentenyl diphosphate <=> Dimethylallyl diphosphate. Reaction R01123. No gene is listed for this step.

[Reaction sequence 2 (genes listed for only part of it)]
Step 1: Dimethylallyl diphosphate + Isopentenyl diphosphate => Geranyl diphosphate. Dimethylallyl diphosphate + Isopentenyl diphosphate <=> Diphosphate + Geranyl diphosphate (R01658, EC 2.5.1.1). Catalysed by farnesyl diphosphate synthase: ispA (MS1060).
Step 2: Geranyl diphosphate + Isopentenyl diphosphate => trans,trans-Farnesyl diphosphate. Geranyl diphosphate + Isopentenyl diphosphate <=> Diphosphate + trans,trans-Farnesyl diphosphate (R02003, EC 2.5.1.10). Catalysed by farnesyl diphosphate synthase: ispA.
Step 3: trans,trans-Farnesyl diphosphate + Isopentenyl diphosphate => Geranylgeranyl diphosphate. Reaction R02061. No gene is listed for this step.

[Further reactions]
1-Hydroxy-2-methyl-2-butenyl 4-diphosphate => Dimethylallyl diphosphate. Dimethylallyl diphosphate + 2 Oxidized ferredoxin + H2O <=> 1-Hydroxy-2-methyl-2-butenyl 4-diphosphate + 2 Reduced ferredoxin + 2 H+ (R08210, EC 1.17.7.4). Catalysed by 4-hydroxy-3-methylbut-2-en-1-yl diphosphate reductase: lytB.
trans,trans-Farnesyl diphosphate => di-trans,poly-cis-Undecaprenyl diphosphate. trans,trans-Farnesyl diphosphate + 8 Isopentenyl diphosphate <=> di-trans,poly-cis-Undecaprenyl diphosphate + 8 Diphosphate (R06447, EC 2.5.1.31). Catalysed by undecaprenyl diphosphate synthase: uppS (MS1927).
trans,trans-Farnesyl diphosphate => all-trans-Octaprenyl diphosphate. trans,trans-Farnesyl diphosphate + 5 Isopentenyl diphosphate <=> all-trans-Octaprenyl diphosphate + 5 Diphosphate (R09248, EC 2.5.1.90). Catalysed by octaprenyl-diphosphate synthase: ispA (MS1600).

[Compounds on the reference map, across all species]
Pyruvate; Acetyl-CoA; D-Glyceraldehyde 3-phosphate; Isopentenyl diphosphate; Dimethylallyl diphosphate; Acetoacetyl-CoA; Geranyl diphosphate; Geranylgeranyl diphosphate; (S)-3-Hydroxy-3-methylglutaryl-CoA; (R)-Mevalonate; trans,trans-Farnesyl diphosphate; (R)-5-Phosphomevalonate; (2E,6E)-Farnesol; (R)-5-Diphosphomevalonate; all-trans-Hexaprenyl diphosphate; cis-1,4-Polyisoprene; 2-trans,6-trans-Farnesal; all-trans-Nonaprenyl diphosphate; all-trans-Octaprenyl diphosphate; all-trans-Heptaprenyl diphosphate; Protein C-terminal S-farnesyl-L-cysteine; di-trans,poly-cis-Undecaprenyl diphosphate; Protein C-terminal S-farnesyl-L-cysteine methyl ester; Phytyl diphosphate; ditrans,polycis-Polyprenyl diphosphate; Polyprenol; 2-C-Methyl-D-erythritol 4-phosphate; 4-(Cytidine 5'-diphospho)-2-C-methyl-D-erythritol; 2-Phospho-4-(cytidine 5'-diphospho)-2-C-methyl-D-erythritol; 1-Deoxy-D-xylulose 5-phosphate; 2-C-Methyl-D-erythritol 2,4-cyclodiphosphate; 1-Hydroxy-2-methyl-2-butenyl 4-diphosphate; Isoprene; 2-cis,6-trans-Farnesyl diphosphate; all-trans-Decaprenyl diphosphate; trans,octacis-Decaprenyl diphosphate; Farnesylcysteine; 2-cis,6-cis-Farnesyl diphosphate; tritrans,heptacis-Undecaprenyl diphosphate; trans,polycis-Polyprenyl diphosphate; S-Farnesyl protein; trans,trans-Farnesyl phosphate; Isopentenyl phosphate; (R)-Mevalonate 3-phosphate; (R)-Mevalonate 3,5-bisphosphate; trans-Anhydromevalonate 5-phosphate

This pathway is Terpenoid backbone biosynthesis - Mannheimia succiniciproducens.
KEGG pathway msu00900
Class: Metabolism > Metabolism of terpenoids and polyketides

Terpenoids, also known as isoprenoids, are a large class of natural products consisting of isoprene (C5) units. There are two biosynthetic pathways, the mevalonate pathway and the non-mevalonate pathway or the MEP/DOXP pathway, for the terpenoid building blocks: isopentenyl diphosphate (IPP) and dimethylallyl diphosphate (DMAPP). The action of prenyltransferases then generates higher-order building blocks: geranyl diphosphate (GPP), farsenyl diphosphate (FPP), and geranylgeranyl diphosphate (GGPP), which are the precursors of monoterpenoids (C10), sesquiterpenoids (C15), and diterpenoids (C20), respectively. Condensation of these building blocks gives rise to the precursors of sterols (C30) and carotenoids (C40). The MEP/DOXP pathway is absent in higher animals and fungi, but in green plants the MEP/DOXP and mevalonate pathways co-exist in separate cellular compartments. The MEP/DOXP pathway, operating in the plastids, is responsible for the formation of essential oil monoterpenes and linalyl acetate, some sesquiterpenes, diterpenes, and carotenoids and phytol. The mevalonate pathway, operating in the cytosol, gives rise to triterpenes, sterols, and most sesquiterpenes.

[Related pathways]
Glycolysis / Gluconeogenesis; Ubiquinone and other terpenoid-quinone biosynthesis; Cysteine and methionine metabolism
